Isopentenyl diphosphate biosynthesis via DXP pathway in Streptomyces fulvorobeus

Class: Isoprenoid biosynthesis. Proteins placed by automatic annotation (unreviewed entries).

Sub-pathway: isopentenyl diphosphate from 1-deoxy-D-xylulose 5-phosphate
Step 1 of 6: 1-deoxy-D-xylulose-5-phosphate reductoisomerase (EC 1.1.1.267). Genes: dxr (Sfulv_45150, A0A7J0CD37)
  2-C-methyl-D-erythritol 4-phosphate + NADP(+) = 1-deoxy-D-xylulose 5-phosphate + NADPH + H(+) [RHEA:13717]
Step 2 of 6: 2-C-methyl-D-erythritol 4-phosphate cytidylyltransferase (EC 2.7.7.60). Genes: ispD (Sfulv_19510, A0A7J0C3T0), ispD (Sfulv_33480, A0A7J0C8N0)
  2-C-methyl-D-erythritol 4-phosphate + CTP + H(+) = 4-CDP-2-C-methyl-D-erythritol + diphosphate [RHEA:13429]
Step 3 of 6: 4-(cytidine 5'-diphospho)-2-C-methyl-D-erythritol kinase (EC 2.7.1.148). Genes: ispE (Sfulv_24420, A0A7J0C563)
  4-CDP-2-C-methyl-D-erythritol + ATP = 4-CDP-2-C-methyl-D-erythritol 2-phosphate + ADP + H(+) [RHEA:18437]
Step 4 of 6: 2-C-methyl-D-erythritol 2,4-cyclodiphosphate synthase (EC 4.6.1.12). Genes: ispF (Sfulv_33490, A0A7J0C854)
  4-CDP-2-C-methyl-D-erythritol 2-phosphate = 2-C-methyl-D-erythritol 2,4-cyclic diphosphate + CMP [RHEA:23864]
Step 5 of 6: (E)-4-hydroxy-3-methylbut-2-enyl-diphosphate synthase (flavodoxin) (EC 1.17.7.3). Genes: ispG2 (Sfulv_45170, A0A7J0CDC6)
  (2E)-4-hydroxy-3-methylbut-2-enyl diphosphate + oxidized [flavodoxin] + H2O + 2 H(+) = 2-C-methyl-D-erythritol 2,4-cyclic diphosphate + reduced [flavodoxin] [RHEA:43604]
Step 6 of 6: 4-hydroxy-3-methylbut-2-enyl diphosphate reductase (EC 1.17.7.4). Genes: ispH (Sfulv_39300, A0A7J0C9E4)
  dimethylallyl diphosphate + 2 oxidized [2Fe-2S]-[ferredoxin] + H2O = (2E)-4-hydroxy-3-methylbut-2-enyl diphosphate + 2 reduced [2Fe-2S]-[ferredoxin] + 2 H(+) [RHEA:24825]
  isopentenyl diphosphate + 2 oxidized [2Fe-2S]-[ferredoxin] + H2O = (2E)-4-hydroxy-3-methylbut-2-enyl diphosphate + 2 reduced [2Fe-2S]-[ferredoxin] + 2 H(+) [RHEA:24488]
